Urate degradation in Salinisphaera orenii subsp. orenii MK-B5

Class: Purine metabolism. Proteins placed by automatic annotation (unreviewed entries).

Sub-pathway: (S)-allantoin from urate
Step 3 of 3: 2-oxo-4-hydroxy-4-carboxy-5-ureidoimidazoline decarboxylase (EC 4.1.1.97). Genes: SAOR_11415 (A0A423PL84)
  5-hydroxy-2-oxo-4-ureido-2,5-dihydro-1H-imidazole-5-carboxylate + H(+) = (S)-allantoin + CO2 [RHEA:26301]
